UMP biosynthesis via salvage pathway in Megasphaera elsdenii DSM 20460

Class: Pyrimidine metabolism. Proteins placed by automatic annotation (unreviewed entries).

Sub-pathway: UMP from uracil
Step 1 of 1: uracil phosphoribosyltransferase (EC 2.4.2.9). Genes: upp (MELS_2191, G0VML6)
  UMP + diphosphate = 5-phospho-alpha-D-ribose 1-diphosphate + uracil [RHEA:13017]
